N-acetylneuraminate degradation in Acidilutibacter cellobiosedens

Class: Amino-sugar metabolism. Proteins placed by automatic annotation (unreviewed entries).

Sub-pathway: D-fructose 6-phosphate from N-acetylneuraminate
Step 3 of 5: N-acylglucosamine-6-phosphate 2-epimerase (EC 5.1.3.9). Genes: EQM13_15255 (A0A410QFX5)
  an N-acyl-D-glucosamine 6-phosphate = an N-acyl-D-mannosamine 6-phosphate [RHEA:23932]
Step 5 of 5: glucosamine-6-phosphate deaminase (EC 3.5.99.6). Genes: nagB (EQM13_15090, A0A410QFT7)
  alpha-D-glucosamine 6-phosphate + H2O = beta-D-fructose 6-phosphate + NH4(+) [RHEA:12172]
